Calvin cycle in Eutrema salsugineum

Class: Carbohydrate biosynthesis. Proteins placed by automatic annotation (unreviewed entries).

Member: phosphoribulokinase (EC 2.7.1.19). Genes: EUTSA_v10007801mg (V4KUB1)
  D-ribulose 5-phosphate + ATP = D-ribulose 1,5-bisphosphate + ADP + H(+) [RHEA:19365]
